A KEGG organism pathway
Organism: Pieris rapae (cabbage white) (Eukaryotes > Animals > Insects > Lepidoptera)
Derived from the reference map by orthology, which does not show that the pathway is active here.

[Reaction sequence 1]
1. Pyruvate + Thiamin diphosphate => 2-(alpha-Hydroxyethyl)thiamine diphosphate. Pyruvate + Thiamin diphosphate <=> 2-(alpha-Hydroxyethyl)thiamine diphosphate + CO2 (R00014, EC 1.2.4.1). Catalysed by pyruvate dehydrogenase E1 component subunit alpha: L(b002) (110997003); pyruvate dehydrogenase E1 component subunit beta: Pdhb (110994164).
2. 2-(alpha-Hydroxyethyl)thiamine diphosphate + Enzyme N6-(lipoyl)lysine <=> [Dihydrolipoyllysine-residue acetyltransferase] S-acetyldihydrolipoyllysine + Thiamin diphosphate (R03270, EC 1.2.4.1). Catalysed by pyruvate dehydrogenase E1 component subunit alpha: L(b002); pyruvate dehydrogenase E1 component subunit beta: Pdhb.
3. [Dihydrolipoyllysine-residue acetyltransferase] S-acetyldihydrolipoyllysine <=> Acetyl-CoA + Enzyme N6-(dihydrolipoyl)lysine. Acetyl-CoA + Enzyme N6-(dihydrolipoyl)lysine <=> CoA + [Dihydrolipoyllysine-residue acetyltransferase] S-acetyldihydrolipoyllysine (R02569, EC 2.3.1.12). Catalysed by pyruvate dehydrogenase E2 component (dihydrolipoyllysine-residue acetyltransferase): muc (110998178).
- Alternative to steps 1-3: Pyruvate => Acetyl-CoA. Pyruvate + CoA + NAD+ <=> Acetyl-CoA + CO2 + NADH + H+ (R00209, EC 1.2.1.104). Catalysed by pyruvate dehydrogenase E1 component subunit alpha: L(b002); pyruvate dehydrogenase E1 component subunit beta: Pdhb; dihydrolipoyl dehydrogenase: DLDH (110996740); pyruvate dehydrogenase E2 component (dihydrolipoyllysine-residue acetyltransferase): muc.
4. Enzyme N6-(dihydrolipoyl)lysine <=> Enzyme N6-(lipoyl)lysine. Enzyme N6-(dihydrolipoyl)lysine + NAD+ <=> Enzyme N6-(lipoyl)lysine + NADH + H+ (R07618, EC 1.8.1.4). Catalysed by dihydrolipoyl dehydrogenase: DLDH.

[Further reactions]
- (S)-Malate <=> Pyruvate + CO2. (S)-Malate + NADP+ <=> Pyruvate + CO2 + NADPH + H+ (R00216, EC 1.1.1.40). Catalysed by malate dehydrogenase (oxaloacetate-decarboxylating)(NADP+): 110998543, 111001154, Men-b (111001171).
- Oxaloacetate <=> (S)-Malate. (S)-Malate + NAD+ <=> Oxaloacetate + NADH + H+ (R00342, EC 1.1.1.37). Catalysed by malate dehydrogenase: Mdh1 (110996738), 110995305; malate dehydrogenase: 110998556, 111001442, 110994093, 110998045, Mdh2 (110997062), 110993992.
- Phosphoenolpyruvate => Pyruvate. ATP + Pyruvate <=> ADP + Phosphoenolpyruvate (R00200, EC 2.7.1.40). Catalysed by pyruvate kinase: 111004164, 111004174, 110997285, 110995320.
- Acetyl phosphate => Acetate. Acetyl phosphate + H2O <=> Acetate + Orthophosphate (R00317, EC 3.6.1.7). Catalysed by acylphosphatase: 111001946, 110999226, 110993107.
- Acetate <=> Acetyl adenylate. ATP + Acetate <=> Diphosphate + Acetyl adenylate (R00316, EC 6.2.1.1). Catalysed by acetyl-CoA synthetase: AcCoAS (110999958).
- Acetyl adenylate <=> Acetyl-CoA. Acetyl adenylate + CoA <=> AMP + Acetyl-CoA (R00236, EC 6.2.1.1). Catalysed by acetyl-CoA synthetase: AcCoAS.
- Acetyl-CoA => Acetoacetyl-CoA. 2 Acetyl-CoA <=> CoA + Acetoacetyl-CoA (R00238, EC 2.3.1.9). Catalysed by acetyl-CoA C-acetyltransferase: 110998281, Acat1 (110999309).
- Pyruvate => Oxaloacetate. ATP + Pyruvate + HCO3- <=> ADP + Orthophosphate + Oxaloacetate (R00344, EC 6.4.1.1). Catalysed by pyruvate carboxylase: PCB (110992956).
- Acetyl-CoA => Malonyl-CoA. ATP + Acetyl-CoA + HCO3- <=> ADP + Orthophosphate + Malonyl-CoA (R00742, EC 6.4.1.2). Catalysed by acetyl-CoA carboxylase / biotin carboxylase 1: ACC (110994707).
- Phosphoenolpyruvate => Pyruvate. Nucleoside triphosphate + Pyruvate <=> NDP + Phosphoenolpyruvate (R02320, EC 2.7.1.40). Catalysed by pyruvate kinase: 111004164, 111004174, 110997285, 110995320.
- Oxaloacetate <=> Phosphoenolpyruvate. GTP + Oxaloacetate <=> GDP + Phosphoenolpyruvate + CO2 (R00431, EC 4.1.1.32). Catalysed by phosphoenolpyruvate carboxykinase (GTP): 110996816.
- Oxaloacetate <=> Phosphoenolpyruvate. ITP + Oxaloacetate <=> IDP + Phosphoenolpyruvate + CO2 (R00726, EC 4.1.1.32). Catalysed by phosphoenolpyruvate carboxykinase (GTP): 110996816.
- (S)-Malate <=> Fumarate. (S)-Malate <=> Fumarate + H2O (R01082, EC 4.2.1.2). Catalysed by fumarate hydratase, class II: 110997539.
- (S)-Lactate <=> Pyruvate. (S)-Lactate + NAD+ <=> Pyruvate + NADH + H+ (R00703, EC 1.1.1.27). Catalysed by L-lactate dehydrogenase: Ldh (110999759).
- Ethanol <=> Acetaldehyde. Ethanol + NADP+ <=> Acetaldehyde + NADPH + H+ (R00746, EC 1.1.1.2). Catalysed by alcohol dehydrogenase (NADP+): 110993075, 110993101.
- Acetaldehyde <=> Acetate. Acetaldehyde + NAD+ + H2O <=> Acetate + NADH + H+ (R00710, EC 1.2.1.3). Catalysed by aldehyde dehydrogenase (NAD+): 111000584, 111003208, 111003209, 110992247, 110997655; aldehyde dehydrogenase family 7 member A1: Aldh7A1 (110996914).
- Ethanol <=> Acetaldehyde. Ethanol + NAD+ <=> Acetaldehyde + NADH + H+ (R00754, EC 1.1.1.1). Catalysed by S-(hydroxymethyl)glutathione dehydrogenase / alcohol dehydrogenase: Fdh (111003443).
- (R)-S-Lactoylglutathione => (R)-Lactate. (R)-S-Lactoylglutathione + H2O <=> Glutathione + (R)-Lactate (R01736, EC 3.1.2.6). Catalysed by hydroxyacylglutathione hydrolase: tzn (110996724).
- (R)-Lactaldehyde <=> Methylglyoxal. (R)-Lactaldehyde + NAD+ <=> Methylglyoxal + NADH + H+ (R02527, EC 1.1.1.79). Catalysed by glyoxylate/hydroxypyruvate reductase: 110993897.

[Compounds on the reference map, across all species]
Pyruvate; Acetyl-CoA; Acetate; Oxaloacetate; Succinate; Formate; Thiamin diphosphate; Phosphoenolpyruvate; Malonyl-CoA; Acetaldehyde; Fumarate; (S)-Malate; (S)-Lactate; Acetyl phosphate; (R)-Lactate; Acetoacetyl-CoA; (S)-Lactaldehyde; Ethanol; Methylglyoxal; (R)-Lactaldehyde; (R)-2-Hydroxybutane-1,2,4-tricarboxylate; (R)-2-Ethylmalate; alpha-Isopropylmalate; Acetylenedicarboxylate; (R)-S-Lactoylglutathione; 2-Hydroxyethylenedicarboxylate; 2-(alpha-Hydroxyethyl)thiamine diphosphate; Acetyl adenylate; 2-Propylmalate; Enzyme N6-(lipoyl)lysine; Enzyme N6-(dihydrolipoyl)lysine; [Dihydrolipoyllysine-residue acetyltransferase] S-acetyldihydrolipoyllysine

Name of this pathway: Pyruvate metabolism - Pieris rapae (cabbage white)
KEGG pathway prap00620
Class: Metabolism > Carbohydrate metabolism

[Modules complete in this genome]
- Pyruvate oxidation, pyruvate => acetyl-CoA (M00307)

[Related pathways]
- Glycolysis / Gluconeogenesis; Citrate cycle (TCA cycle); Fatty acid biosynthesis; Alanine, aspartate and glutamate metabolism; Glycine, serine and threonine metabolism; Valine, leucine and isoleucine biosynthesis; Glyoxylate and dicarboxylate metabolism; Propanoate metabolism; Butanoate metabolism; Nicotinate and nicotinamide metabolism
